A KEGG organism pathway
Organism: Denitratisoma oestradiolicum (Prokaryotes > Bacteria > Betaproteobacteria > Denitratisoma)
Projected from a reference pathway through KEGG orthologs, so not all of it need apply to this organism.

Genes:
- recJ (DENOEST_2232): ssDNA exonuclease, 5' --> 3'-specific [K07462; EC 3.1.-.-]
- DENOEST_1853: Single-stranded DNA-binding protein [K03111]
- DENOEST_2019: Single-stranded DNA-binding protein [K03111]
- ssb (DENOEST_3613): Single-stranded DNA-binding protein [K03111]
- DENOEST_P0081: Single-stranded DNA-binding protein [K03111]
- DENOEST_P0177: protein of unknown function [K03111]
- recO (DENOEST_2191): gap repair protein [K03584]
- recR (DENOEST_1330): gap repair protein [K06187]
- recA (DENOEST_3792): DNA strand exchange and recombination protein with protease and nuclease activity [K03553]
- polA (DENOEST_3207): fused DNA polymerase I 5'->3' exonuclease; 3'->5' polymerase; 3'->5' exonuclease [K02335; EC 2.7.7.7]
- ruvA (DENOEST_3420): component of RuvABC resolvasome, regulatory subunit [K03550]
- ruvB (DENOEST_3422): holliday junction helicase, subunit B [K03551; EC 5.6.2.4]
- ruvC (DENOEST_3417): component of RuvABC resolvasome, endonuclease [K01159; EC 3.1.21.10]
- recG (DENOEST_0365): ATP-dependent DNA helicase RecG [K03655; EC 5.6.2.4]
- recB (DENOEST_1674): RecBCD enzyme subunit RecB [K03582; EC 3.1.11.5]
- recC (DENOEST_1673): RecBCD enzyme subunit RecC [K03583; EC 3.1.11.5]
- recD (DENOEST_1675): exonuclease V (RecBCD complex), alpha chain [K03581; EC 3.1.11.5]
- dnaE (DENOEST_3595): DNA polymerase III subunit alpha [K02337; EC 2.7.7.7]
- dnaN (DENOEST_3819): DNA polymerase III, beta subunit [K02338; EC 2.7.7.7]
- dnaX (DENOEST_1328): DNA polymerase III subunit gamma/tau [K02343; EC 2.7.7.7]
- DENOEST_3608: DNA polymerase III, delta subunit [K02340; EC 2.7.7.7]
- holB (DENOEST_1733): DNA-directed DNA polymerase III, delta subunit [K02341; EC 2.7.7.7]
- DENOEST_1350: DNA polymerase III subunit epsilon [K02342; EC 2.7.7.7]
- DENOEST_3259: Exonuclease RNase T and DNA polymerase III [K02342; EC 2.7.7.7]
- DENOEST_1451: DNA polymerase III subunit chi [K02339; EC 2.7.7.7]
- priA (DENOEST_3622): Primosomal protein N' [K04066; EC 5.6.2.4]
- DENOEST_0476: Primosomal replication protein N (fragment) [K02686]

This pathway is Homologous recombination - Denitratisoma oestradiolicum.
KEGG pathway doe03440
Class: Genetic Information Processing > Replication and repair

Homologous recombination (HR) is essential for the accurate repair of DNA double-strand breaks (DSBs), potentially lethal lesions. HR takes place in the late S-G2 phase of the cell cycle and involves the generation of a single-stranded region of DNA, followed by strand invasion, formation of a Holliday junction, DNA synthesis using the intact strand as a template, branch migration and resolution. It is investigated that RecA/Rad51 family proteins play a central role. The breast cancer susceptibility protein Brca2 and the RecQ helicase BLM (Bloom syndrome mutated) are tumor suppressors that maintain genome integrity, at least in part, through HR.
